MapMan bin: lipid metabolism > glycolipid synthesis
Species: Eucalyptus grandis
Database: MapMan bin assignment (MapMan 3, Phytozome 201)
Identifier: 11.10
Parent bin: lipid metabolism
Child terms with annotated genes: lipid metabolism > glycolipid synthesis > MGDG synthase (3); lipid metabolism > glycolipid synthesis > DGDG synthase (2); lipid metabolism > glycolipid synthesis > UDP-sulfoquinovose synthase (1); lipid metabolism > galactolipid synthesis (1); lipid metabolism > galactolipid synthesis (1)

lipid metabolism > glycolipid synthesis > MGDG synthase (3):
EUGRSUZ_C00495, LOC104436070, LOC104438405

lipid metabolism > glycolipid synthesis > DGDG synthase (2):
LOC104415073, LOC104443476

lipid metabolism > glycolipid synthesis > UDP-sulfoquinovose synthase (1):
LOC104436309

lipid metabolism > galactolipid synthesis (1):
2-o-glycerol-beta-d-galactose

lipid metabolism > galactolipid synthesis (1):
digalactosylglycerol
